L-tryptophan biosynthesis in Helicobacter magdeburgensis

Class: Amino-acid biosynthesis. Proteins placed by automatic annotation (unreviewed entries).

Sub-pathway: L-tryptophan from chorismate
Step 2 of 5: anthranilate phosphoribosyltransferase (EC 2.4.2.18). Genes: trpD (LS74_003655, A0A4U8T0C8)
  N-(5-phospho-beta-D-ribosyl)anthranilate + diphosphate = 5-phospho-alpha-D-ribose 1-diphosphate + anthranilate [RHEA:11768]
Step 4 of 5: indole-3-glycerol-phosphate synthase (EC 4.1.1.48). Genes: LS74_007730 (A0A4U8SXN7)
  1-(2-carboxyphenylamino)-1-deoxy-D-ribulose 5-phosphate + H(+) = (1S,2R)-1-C-(indol-3-yl)glycerol 3-phosphate + CO2 + H2O [RHEA:23476]
Step 4 of 5: indole-3-glycerol-phosphate synthase (EC 4.1.1.48); phosphoribosylanthranilate isomerase (EC 5.3.1.24). Genes: trpF (LS74_000930, A0A4U8T354)
  1-(2-carboxyphenylamino)-1-deoxy-D-ribulose 5-phosphate + H(+) = (1S,2R)-1-C-(indol-3-yl)glycerol 3-phosphate + CO2 + H2O [RHEA:23476]
  N-(5-phospho-beta-D-ribosyl)anthranilate = 1-(2-carboxyphenylamino)-1-deoxy-D-ribulose 5-phosphate [RHEA:21540]
Step 5 of 5: tryptophan synthase (EC 4.2.1.20). Genes: trpB (LS74_009445, A0A4U8SWD4), trpA (LS74_009450, A0A4U8SWH6)
  (1S,2R)-1-C-(indol-3-yl)glycerol 3-phosphate + L-serine = D-glyceraldehyde 3-phosphate + L-tryptophan + H2O [RHEA:10532]
